Organism: Polytolypa hystricis UAMH7299. Proteins placed by automatic annotation (unreviewed entries).

Sub-pathway: isopentenyl diphosphate from (R)-mevalonate
Step 1 of 3: mevalonate kinase (EC 2.7.1.36). Genes: AJ80_04578 (A0A2B7YAV6)
  (R)-mevalonate + ATP = (R)-5-phosphomevalonate + ADP + H(+) [RHEA:17065]
Step 2 of 3: phosphomevalonate kinase (EC 2.7.4.2). Genes: AJ80_01459 (A0A2B7Z211)
  (R)-5-phosphomevalonate + ATP = (R)-5-diphosphomevalonate + ADP [RHEA:16341]
Step 3 of 3: diphosphomevalonate decarboxylase (EC 4.1.1.33). Genes: AJ80_00714 (A0A2B7YTV1)
  (R)-5-diphosphomevalonate + ATP = isopentenyl diphosphate + ADP + CO2 + phosphate [RHEA:23732]

Pathway: isopentenyl diphosphate biosynthesis via mevalonate pathway (isoprenoid biosynthesis) in Polytolypa hystricis UAMH7299.
